Wybutosine-tRNA(Phe) biosynthesis in Sciurus vulgaris

Class: tRNA modification. Proteins placed by automatic annotation (unreviewed entries).

Member: tRNA 4-demethylwyosine synthase (AdoMet-dependent) (EC 4.1.3.44). Genes: ENSSVLG00005025043.1 (A0A8D2DZD5)
  N(1)-methylguanosine(37) in tRNA(Phe) + pyruvate + S-adenosyl-L-methionine = 4-demethylwyosine(37) in tRNA(Phe) + 5'-deoxyadenosine + L-methionine + CO2 + H2O [RHEA:36347]
Member: tRNA(Phe) 7-[(3-amino-3-carboxypropyl)-4-demethylwyosine(37)-N(4)]-methyltransferase (EC 2.1.1.282). Genes: TYW3 (A0A8D2DEM9)
  4-demethyl-7-[(3S)-3-amino-3-carboxypropyl]wyosine(37) in tRNA(Phe) + S-adenosyl-L-methionine = 7-[(3S)-3-amino-3-carboxypropyl]wyosine(37) in tRNA(Phe) + S-adenosyl-L-homocysteine + H(+) [RHEA:36635]
